Lysine degradation in Planktothrix rubescens
Subsystem of Planktothrix_rubescens_NIVA-CYA_407_net_KBase_model (jackmeersman/ComputationalBiologyResearch), a genome-scale metabolic model of Planktothrix rubescens. It holds 3 reactions and 2 genes.
The model file names no subsystems; reactions are grouped by the subsystem or pathway that their identifiers have in BiGG, VMH, KEGG or MetaCyc, so a group may be only a fragment of its pathway.

reaction | equation | compartment | EC | gene rule | PMID
6-Amino-2-oxohexanoate cyclation | 2-Oxo-6-aminocaproate => H2O + H+ + delta1-Piperideine-2-carboxylate | cytosol_0 | - | unknown gene | -
Butanoyl-CoA:(acceptor) 2,3-oxidoreductase | NADH + H+ + Crotonyl-CoA => NAD + Butyryl-CoA | cytosol_0 | 1.3.1.44, 1.3.8.1 | kb|g.208432.CDS.5022 | -
N2 D 1 carboxylethyl L lysine NADP oxidoreductase L lysine forming | H2O + NADP + Lysopine <=> NADPH + Pyruvate + L-Lysine + H+ | cytosol_0 | 1.5.1.16 | kb|g.208432.CDS.4191 | -

Genes: kb|g.208432.CDS.5022, kb|g.208432.CDS.4191